A KEGG organism pathway
Organism: Catellatospora sp. IY07-71 (Prokaryotes > Bacteria > Actinomycetota > Catellatospora)
Genes are placed on KEGG's reference pathway by orthology. The organism may not use every step.

Reactions
* UDP-N-acetyl-alpha-D-glucosamine => UDP-2-acetamido-2,6-dideoxy-beta-L-arabino-hexos-4-ulose. UDP-N-acetyl-alpha-D-glucosamine <=> UDP-2-acetamido-2,6-dideoxy-beta-L-arabino-hexos-4-ulose + H2O (R09697, EC 4.2.1.115). Catalysed by UDP-N-acetylglucosamine 4,6-dehydratase: rkpL (CS0771_17310).
* UDP-glucose => UDP-glucuronate. UDP-glucose + H2O + 2 NAD+ <=> UDP-glucuronate + 2 NADH + 2 H+ (R00286, EC 1.1.1.22). Catalysed by UDPglucose 6-dehydrogenase: CS0771_04870, CS0771_29330.
* CDP-3,6-dideoxy-D-glucose <=> CDP-3,6-dideoxy-D-mannose (R04266, EC 5.1.3.10). Catalysed by CDP-paratose 2-epimerase: CS0771_12420.
* dTDP-4-dehydro-beta-L-rhamnose => dTDP-L-rhamnose. dTDP-L-rhamnose + NADP+ <=> dTDP-4-dehydro-beta-L-rhamnose + NADPH + H+ (R02777, EC 1.1.1.133). Catalysed by dTDP-4-dehydrorhamnose reductase: CS0771_36700.
* GDP-4-dehydro-6-deoxy-D-mannose => GDP-4-amino-4,6-dideoxy-alpha-D-mannose. GDP-4-amino-4,6-dideoxy-alpha-D-mannose + 2-Oxoglutarate <=> GDP-4-dehydro-6-deoxy-D-mannose + L-Glutamate (R10460, EC 2.6.1.102). Catalysed by perosamine synthetase: CS0771_67980, CS0771_68080.
* D-Mannose 1-phosphate <=> GDP-mannose. GTP + D-Mannose 1-phosphate <=> Diphosphate + GDP-mannose (R00885, EC 2.7.7.13). Catalysed by mannose-1-phosphate guanylyltransferase: CS0771_04690.
* D-Glucose 1-phosphate <=> UDP-glucose. UTP + D-Glucose 1-phosphate <=> Diphosphate + UDP-glucose (R00289, EC 2.7.7.9). Catalysed by UTP--glucose-1-phosphate uridylyltransferase: CS0771_17860.
* N-Acetyl-alpha-D-glucosamine 1-phosphate => UDP-N-acetyl-alpha-D-glucosamine. UTP + N-Acetyl-alpha-D-glucosamine 1-phosphate <=> Diphosphate + UDP-N-acetyl-alpha-D-glucosamine (R00416, EC 2.7.7.23). Catalysed by bifunctional UDP-N-acetylglucosamine pyrophosphorylase / glucosamine-1-phosphate N-acetyltransferase: glmU (CS0771_18060).

Other genes on the map
* galE (CS0771_68070): UDP-glucose 4-epimerase [K01784; EC 5.1.3.2]
* CS0771_08620: putative UDP-glucose 4-epimerase GalE1 [K01784; EC 5.1.3.2]
* CS0771_18180: UDP-glucose 4-epimerase GalE [K01784; EC 5.1.3.2]
* wcaG (CS0771_21250): NAD dependent epimerase/dehydratase [K01784; EC 5.1.3.2]
* CS0771_39050: nucleoside-diphosphate sugar epimerase [K01784; EC 5.1.3.2]
* CS0771_04380: putative mannose-6-phosphate isomerase ManA [K01809; EC 5.3.1.8]
* manB (CS0771_04420): phosphomannomutase/phosphoglucomutase [K01840; EC 5.4.2.8]
* CS0771_18640: phosphomannomutase [K01840; EC 5.4.2.8]

Name of this pathway: O-Antigen nucleotide sugar biosynthesis - Catellatospora sp. IY07-71
KEGG pathway cati00541
Class: Metabolism > Glycan biosynthesis and metabolism
